# Phenylalanine, tyrosine and tryptophan biosynthesis - Pseudoduganella umbonata
KEGG pathway mum00400
Organism: Pseudoduganella umbonata (Prokaryotes > Bacteria > Betaproteobacteria > Pseudoduganella)
Projected from a reference pathway through KEGG orthologs, so not all of it need apply to this organism.
Class: Metabolism > Amino acid metabolism

Shikimate pathway, phosphoenolpyruvate + erythrose-4P => chorismate (module M00022, complete in this genome):
1. Phosphoenolpyruvate + D-Erythrose 4-phosphate => 2-Dehydro-3-deoxy-D-arabino-heptonate 7-phosphate. Phosphoenolpyruvate + D-Erythrose 4-phosphate + H2O <=> 2-Dehydro-3-deoxy-D-arabino-heptonate 7-phosphate + Orthophosphate (R01826, EC 2.5.1.54). Catalysed by 3-deoxy-7-phosphoheptulonate synthase: FCL38_15835, aroG (FCL38_26435).
2. 2-Dehydro-3-deoxy-D-arabino-heptonate 7-phosphate => 3-Dehydroquinate. 2-Dehydro-3-deoxy-D-arabino-heptonate 7-phosphate <=> 3-Dehydroquinate + Orthophosphate (R03083, EC 4.2.3.4). Catalysed by shikimate kinase / 3-dehydroquinate synthase: aroB (FCL38_22900).
3. 3-Dehydroquinate <=> 3-Dehydroshikimate. 3-Dehydroquinate <=> 3-Dehydroshikimate + H2O (R03084, EC 4.2.1.10). Catalysed by 3-dehydroquinate dehydratase II: aroQ (FCL38_02460), aroQ (FCL38_16360).
4. 3-Dehydroshikimate <=> Shikimate. Shikimate + NADP+ <=> 3-Dehydroshikimate + NADPH + H+ (R02413, EC 1.1.1.25). Catalysed by shikimate dehydrogenase: aroE (FCL38_16320).
5. Shikimate => Shikimate 3-phosphate. ATP + Shikimate <=> ADP + Shikimate 3-phosphate (R02412, EC 2.7.1.71). Catalysed by shikimate kinase / 3-dehydroquinate synthase: aroB.
6. Shikimate 3-phosphate <=> 5-O-(1-Carboxyvinyl)-3-phosphoshikimate. Phosphoenolpyruvate + Shikimate 3-phosphate <=> Orthophosphate + 5-O-(1-Carboxyvinyl)-3-phosphoshikimate (R03460, EC 2.5.1.19). Catalysed by 3-phosphoshikimate 1-carboxyvinyltransferase: aroA (FCL38_27685).
7. 5-O-(1-Carboxyvinyl)-3-phosphoshikimate => Chorismate. 5-O-(1-Carboxyvinyl)-3-phosphoshikimate <=> Chorismate + Orthophosphate (R01714, EC 4.2.3.5). Catalysed by chorismate synthase: aroC (FCL38_05295).

Tryptophan biosynthesis, chorismate => tryptophan (module M00023, complete in this genome):
1. Chorismate => Anthranilate. Chorismate + Ammonia <=> Anthranilate + Pyruvate + H2O (R00985, EC 4.1.3.27). Catalysed by anthranilate synthase component I: FCL38_24280; anthranilate synthase component II: FCL38_24275. Alternatively: Chorismate + L-Glutamine <=> Anthranilate + Pyruvate + L-Glutamate (R00986, EC 4.1.3.27). Catalysed by anthranilate synthase component I: FCL38_24280; anthranilate synthase component II: FCL38_24275.
2. Anthranilate <=> N-(5-Phospho-D-ribosyl)anthranilate. N-(5-Phospho-D-ribosyl)anthranilate + Diphosphate <=> Anthranilate + 5-Phospho-alpha-D-ribose 1-diphosphate (R01073, EC 2.4.2.18). Catalysed by anthranilate phosphoribosyltransferase: trpD (FCL38_24270).
3. N-(5-Phospho-D-ribosyl)anthranilate <=> 1-(2-Carboxyphenylamino)-1-deoxy-D-ribulose 5-phosphate (R03509, EC 5.3.1.24). Catalysed by phosphoribosylanthranilate isomerase: FCL38_13295.
4. 1-(2-Carboxyphenylamino)-1-deoxy-D-ribulose 5-phosphate <=> Indoleglycerol phosphate. 1-(2-Carboxyphenylamino)-1-deoxy-D-ribulose 5-phosphate <=> Indoleglycerol phosphate + CO2 + H2O (R03508, EC 4.1.1.48). Catalysed by indole-3-glycerol phosphate synthase: trpC (FCL38_24260).
5. Indoleglycerol phosphate <=> L-Tryptophan. L-Serine + Indoleglycerol phosphate <=> L-Tryptophan + D-Glyceraldehyde 3-phosphate + H2O (R02722, EC 4.2.1.20). Catalysed by tryptophan synthase alpha chain: FCL38_13285; tryptophan synthase beta chain: trpB (FCL38_13290).

Phenylalanine biosynthesis, chorismate => phenylpyruvate => phenylalanine (module M00024, complete in this genome):
1. Chorismate <=> Prephenate (R01715, EC 5.4.99.5). Catalysed by chorismate mutase / prephenate dehydratase: pheA (FCL38_27670).
2. Prephenate => Phenylpyruvate. Prephenate <=> Phenylpyruvate + H2O + CO2 (R01373, EC 4.2.1.51). Catalysed by chorismate mutase / prephenate dehydratase: pheA.
3. Phenylpyruvate <=> L-Phenylalanine. L-Phenylalanine + 2-Oxoglutarate <=> Phenylpyruvate + L-Glutamate (R00694, EC 2.6.1.1, 2.6.1.57, 2.6.1.9). Catalysed by aspartate aminotransferase: FCL38_02515; histidinol-phosphate aminotransferase: FCL38_04735, FCL38_19790, FCL38_27675; aromatic-amino-acid transaminase: FCL38_12490.

Tyrosine biosynthesis, chorismate => HPP => tyrosine (module M00025, complete in this genome):
1. Chorismate <=> Prephenate. Reaction R01715 (pheA), as in step 1 of module M00024.
2. Prephenate <=> 3-(4-Hydroxyphenyl)pyruvate. Prephenate + NAD+ <=> 3-(4-Hydroxyphenyl)pyruvate + CO2 + NADH + H+ (R01728, EC 1.3.1.12). Catalysed by prephenate dehydrogenase: FCL38_27680.
3. 3-(4-Hydroxyphenyl)pyruvate <=> L-Tyrosine. L-Tyrosine + 2-Oxoglutarate <=> 3-(4-Hydroxyphenyl)pyruvate + L-Glutamate (R00734, EC 2.6.1.1, 2.6.1.57, 2.6.1.9). Catalysed by aspartate aminotransferase: FCL38_02515; histidinol-phosphate aminotransferase: FCL38_04735, FCL38_19790, FCL38_27675; aromatic-amino-acid transaminase: FCL38_12490.

Further reactions:
Prephenate => L-Arogenate. Oxaloacetate + L-Arogenate <=> L-Aspartate + Prephenate (R01731, EC 2.6.1.57). Catalysed by aromatic-amino-acid transaminase: FCL38_12490.
L-Arogenate => L-Phenylalanine. L-Arogenate <=> L-Phenylalanine + H2O + CO2 (R00691, EC 4.2.1.51). Catalysed by chorismate mutase / prephenate dehydratase: pheA.
Shikimate <=> 3-Dehydroshikimate. Shikimate + PQQ <=> 3-Dehydroshikimate + PQQH2 (R02415, EC 1.1.5.8). Catalysed by quinate dehydrogenase (quinone): FCL38_08080.
Indoleglycerol phosphate <=> Indole. Indoleglycerol phosphate <=> Indole + D-Glyceraldehyde 3-phosphate (R02340, EC 4.2.1.20). Catalysed by tryptophan synthase alpha chain: FCL38_13285; tryptophan synthase beta chain: trpB.
Indole => L-Tryptophan. L-Serine + Indole <=> L-Tryptophan + H2O (R00674, EC 4.2.1.20). Catalysed by tryptophan synthase alpha chain: FCL38_13285; tryptophan synthase beta chain: trpB.
Quinate <=> 3-Dehydroquinate. Quinate + PQQ <=> PQQH2 + 3-Dehydroquinate (R01873, EC 1.1.5.8). Catalysed by quinate dehydrogenase (quinone): FCL38_08080.

Modules complete in this genome:
Shikimate pathway, phosphoenolpyruvate + erythrose-4P => chorismate (M00022)
Tryptophan biosynthesis, chorismate => tryptophan (M00023)
Phenylalanine biosynthesis, chorismate => phenylpyruvate => phenylalanine (M00024)
Tyrosine biosynthesis, chorismate => HPP => tyrosine (M00025)
